# Amino acid metabolism > biosynthesis > glutamate family > glutamate-derived amino acids > proline

Organism: Carica papaya
Source: MapMan bin assignment (PLAZA 5.0)

Amino acid metabolism > biosynthesis > glutamate family > glutamate-derived amino acids > proline > main pathway (2):
- Cpa.g.sc49.96
- Cpa.g.sc454.3

Amino acid metabolism > biosynthesis > glutamate family > glutamate-derived amino acids > proline > alternative pathway (1):
Cpa.g.sc17.2

Identifier: 4.1.1.1.4
Parent bin: Amino acid metabolism > biosynthesis > glutamate family > glutamate-derived amino acids
Child terms with annotated genes: Amino acid metabolism > biosynthesis > glutamate family > glutamate-derived amino acids > proline > main pathway (2); Amino acid metabolism > biosynthesis > glutamate family > glutamate-derived amino acids > proline > alternative pathway (1)
